EMBL GEMs Pseudomonas rhizosphaerae DSM 16299: genome-scale metabolic model of Pseudomonas rhizosphaerae DSM 16299
Built automatically with CarveMe from the RefSeq genome (Machado et al. 2018, PMID 30192979).

The model has 1716 reactions, 1204 metabolites and 1114 genes. Metabolites by compartment: cytosol 838, periplasm 210, extracellular space 156.
The model file names no subsystems; reactions are grouped by the subsystem or pathway that their identifiers have in BiGG, VMH, KEGG or MetaCyc, so a group may be only a fragment of its pathway.

Subsystems (reactions, genes):
- Transport, Inner Membrane: 165, 169
- Exchange and demand reactions: 158, 0
- Cofactor and Prosthetic Group Biosynthesis: 136, 132
- Cell Envelope Biosynthesis: 120, 54
- Glycerophospholipid metabolism: 118, 21
- Transport, Outer Membrane Porin: 85, 10
- Alternate Carbon Metabolism: 84, 78
- Nucleotide Salvage Pathway: 82, 65
- Transport: 69, 81
- Inorganic Ion Transport and Metabolism: 44, 48
- Membrane Lipid Metabolism: 43, 28
- Arginine and proline metabolism: 39, 45
- Lipopolysaccharide Biosynthesis / Recycling: 37, 26
- Transport, extracellular: 34, 28
- Murein Recycling: 29, 20
- Transport, Outer Membrane: 25, 11
- Oxidative Phosphorylation: 23, 54
- Purine and Pyrimidine Biosynthesis: 21, 22
- Tyrosine, Tryptophan, and Phenylalanine Metabolism: 21, 27
- Glycolysis / Gluconeogenesis: 19, 25
- Valine, leucine, and isoleucine metabolism: 18, 13
- Lysine metabolism: 16, 14
- Methionine Metabolism: 14, 13
- Reactions with no subsystem: 14, 9
- Cysteine Metabolism: 13, 16
- Citric Acid Cycle: 12, 20
- Histidine metabolism: 12, 13
- Threonine and Lysine Metabolism: 12, 17
- Pentose phosphate pathway: 12, 16
- Murein Biosynthesis: 12, 9
- PHAs Metabolism: 10, 1
- Nitrogen metabolism: 10, 10
- Alanine and Aspartate Metabolism: 10, 14
- Folate Metabolism: 10, 12
- Pyruvate metabolism: 9, 10
- Carbohydrates and related molecules: 8, 4
- Glycine and Serine Metabolism: 8, 15
- Anaplerotic Reactions: 7, 8
- Aromatic Compounds Degradation, B Ketoadipate pathway: 6, 8
- Vitamins and Cofactor Biosynthesis: 5, 3
- Sulfur metabolism: 5, 5
- Methylglyoxal Metabolism: 5, 9
- 4 hydroxyphenylacetate catabolism: 5, 4
- Valine, leucine and isoleucine degradation: 5, 2
- Glutamate metabolism: 5, 8
- TCA cycle: 4, 3
- Amino Acid Metabolism: 4, 5
- Putative Transporters: 4, 3
- Phosphate and sulfur: 4, 2
- Glyoxylate and dicarboxylate metabolism: 4, 8
- Glycolysis: 3, 4
- Aromatic Compound degradation: 3, 3
- Fatty Acid Degradation: 3, 3
- Amino acids and related molecules: 3, 2
- Purine metabolism: 3, 1
- Folate biosynthesis: 3, 2
- Fatty acid activation: 3, 1
- Central Metabolism: 3, 6
- Glyoxylate Metabolism: 3, 3
- Glycine, serine, alanine, and threonine metabolism: 3, 3
- Propanoate metabolism: 2, 3
- Nucleotides and nucleic acids: 2, 2
- Thiamine metabolism: 2, 0
- Glycerolipid metabolism: 2, 4
- ATP-driven transport: 2, 4
- Glycine, serine and threonine metabolism: 2, 4
- Alternate Carbon and Nitrogen source, Amines and Polyamines Metabolism: 2, 4
- Aromatic Compounds Degradation, Toluene Pathway: 2, 1
- Other Amino Acid Metabolism: 2, 3
- Transport, ABC system: 2, 9
- Riboflavin metabolism: 2, 4
- Tyrosine metabolism: 2, 3
- NAD Metabolism: 2, 2
- Biomass and maintenance functions: 2, 3
- Gluconeogenesis: 2, 2
- Fatty Acid Metabolism: 2, 0
- Respiration: 2, 2
- Ubiquinone and other terpenoid-quinone biosynthesis: 1, 0
- Benzoate degradation: 1, 2
- Urea cycle and metabolism of amino groups: 1, 1
- Aminosugars metabolism: 1, 0
- Lipids: 1, 1
- Coenzymes and prosthetic groups: 1, 0
- IMP Biosynthesis: 1, 2
- Redox Metabolism: 1, 2
- beta-Alanine metabolism: 1, 0
- Starch and sucrose metabolism: 1, 1
- Cellulose Metabolism: 1, 0
- Pyrimidine metabolism: 1, 1
- Phenylacetyl-CoA pathway: 1, 0
- Methane metabolism: 1, 2
- Membrane bioenergetics: 1, 0
- Photosynthesis: 1, 0
- Glutathione metabolism: 1, 1
- Butanoate metabolism: 1, 2
- Terpenoid backbone biosynthesis: 1, 2
- Channel-type facilitator: 1, 3
- Nucleotide Metabolism: 1, 1
- Polyprenyl Metabolism: 1, 1
- Inositol phosphate metabolism: 1, 0
- Respiratory chain: 1, 1
- Other: 1, 0
- Nitrite metabolism: 1, 1
- ORN transport: 1, 4
- Phenylalanine metabolism: 1, 0
- Vitamin B6 metabolism: 1, 0
- Nucleotides: 1, 2
- Alanine, aspartate and glutamate metabolism: 1, 1
- Oxidoreduction of electron transfer metabolites: 1, 1
- SUCC transport: 1, 1
- Lipopolysaccharide biosynthesis: 1, 1
- Cofactor and Prosthetic Group Metabolism: 1, 3
- Tryptophan metabolism: 1, 4
- UREA CYCLE: 1, 7

Biomass reaction Biomass reaction: 0.000215957 10-Formyltetrahydrofolate + 0.497466 L-Alanine + 0.000215957 S-Adenosyl-L-methionine + 0.286451 L-Arginine + 0.233442 L-Asparagine + 0.233442 L-Aspartate + 52.4155 ATP + 0.00504062 Calcium + 0.00504062 Chloride + 0.000557809 Coenzyme A + 9.68419e-05 Co2+ + 0.129292 CTP + 0.000686609 Cu2+ + 0.0886878 L-Cysteine + 0.0253397 DATP + 0.0261638 DCTP + 0.0261638 DGTP + 0.0253397 DTTP + 0.000215957 Flavin adenine dinucleotide oxidized + 0.00650293 Fe2+ + 0.00756142 Fe3+ + 0.254849 L-Glutamine + 0.254849 L-Glutamate + 0.59329 Glycine + 0.208303 GTP + 47.0666 H2O + 0.0917461 L-Histidine + 0.281354 L-Isoleucine + 0.189029 Potassium + 0.436303 L-Leucine + 0.332324 L-Lysine + 0.148832 L-Methionine + 0.00840103 Magnesium + 0.000215957 5,10-Methylenetetrahydrofolate + 0.000669178 Mn2+ + 9.68419e-05 Menaquinol 8 + 0.00177318 Nicotinamide adenine dinucleotide + 0.000432883 Nicotinamide adenine dinucleotide phosphate + 0.179414 L-Phenylalanine + 0.214074 L-Proline + 0.000215957 Pyridoxal 5'-phosphate + 0.000215957 Riboflavin + 0.208977 L-Serine + 0.004201 Sulfate + 0.000215957 5,6,7,8-Tetrahydrofolate + 0.000215957 Thiamine diphosphate + 0.245675 L-Threonine + 0.0550478 L-Tryptophan + 0.133541 L-Tyrosine + 0.0968419 Undecaprenyl-diphospho-N-acetylmuramoyl-(N-acetylglucosamine)-L-ala-D-glu-meso-2,6-diaminopimeloyl-D-ala-D-ala + 0.139553 UTP + 0.409798 L-Valine + 0.000330231 Zinc => 52.2462 ADP + 52.2462 H+ + 52.242 Phosphate + 0.749462 Diphosphate